Upstream protein: A6JT23
Organism: Rattus norvegicus (translated from human by orthology)
Modification: phosphorylation
Evidence: text mining, prediction, high-throughput screens or automatic expansion of pathway diagrams; not curated as such by hand; the effect may be indirect

Proteins and sites reported downstream:
1. Nos1: Ser1412 [REACH; PMID 29249810]